C4 photosynthetic carbon assimilation cycle, NADP-ME type

Organism: Oryza nivara
Source: OnivaraCyc enzyme list, placed on PMN pathways by enzyme name (computationally predicted pathway/genome database)

Identifier: PWY-241
Synonyms: PCA cycle; C4 photosynthesis
Pathway class: Photosynthesis
Expected taxonomic range: Embryophyta
Evidence in the reference record: computational

Summary (from the reference record of this pathway):
RUBISCO (ribulose bisphosphate carboxylase/oxygenase) has both carboxylase (photosynthetic CO2 fixation) and oxygenase (photorespiration) activity. The carboxylase activity requires high CO2/O2 ratio to fix CO2, whereas the oxygenase activity acts at a decreased CO2/O2 ratio. At the time of RUBISCO's first evolution, atmospheric CO2 concentration was very high and favored carboxylase activity. However, later in evolution, atmospheric O2 began to rise and RUBISCO oxygenase activity increased while carboxylase activity decreased. At current CO2 levels, photorespiration can reduce photosynthesis by more than 40%. C4 plants have evolved to response to lowered CO2 level. The C4 photosynthetic carbon assimilation cycle transports CO2 from mesophyll cells to bundle sheath cells via C4 acids and generates a much higher concentration of CO2 in the bundle sheath cells. The result is a suppression of photorespiration and the maximization of photosynthesis. There are three variations of the C4 photosynthetic carbon assimilation cycle. Here the presented one is the so-called NADP-ME (NADP-malic enzyme) variant, found in major C4 crops such as maize, sorghum, and sugar cane.

Steps:
1. pyruvate + phosphate + ATP <=> H+ + phosphoenolpyruvate + AMP + diphosphate (EC 2.7.9.1; PYRUVATEORTHOPHOSPHATE-DIKINASE-RXN)
   enzyme: pyruvate phosphate dikinase, encoded by ONIVA05G16590, ONIVA10G14340
   follows step 6, 5
2. phosphoenolpyruvate + hydrogen carbonate => phosphate + oxaloacetate (EC 4.1.1.31; PEPCARBOX-RXN)
   enzyme: phosphoenolpyruvate carboxylase, encoded by ONIVA01G35000, ONIVA01G35970, ONIVA01G00710, ONIVA02G11460, ONIVA01G21110, ONIVA09G04970, ONIVA08G13060, ONIVA01G09090
3. H+ + NADPH + oxaloacetate <=> (S)-malate + NADP+ (EC 1.1.1.82; MALATE-DEHYDROGENASE-NADP+-RXN)
   enzyme: malate dehydrogenase (NADP), encoded by ONIVA01G34870, ONIVA02G29500, ONIVA01G33570, ONIVA05G06210, ONIVA08G26800, ONIVA01G06540
4. (S)-malate => (S)-malate [out] (TRANS-RXN-374)
   no enzyme is linked to this step in the database
5. (S)-malate + NADP+ => pyruvate + CO2 + NADPH (EC 1.1.1.40; MALIC-NADP-RXN)
   enzyme: malate dehydrogenase, encoded by ONIVA01G34870, ONIVA02G29500, ONIVA01G33570, ONIVA05G28700, ONIVA01G28010, ONIVA05G06210, ONIVA10G14580, ONIVA04G19170, ONIVA08G26800, ONIVA08G16880, ONIVA03G37330, ONIVA07G22970, ONIVA07G13630, ONIVA03G07560, ONIVA01G40930, ONIVA01G06540
   follows step 3
6. pyruvate [in] => pyruvate [out] (TRANS-RXN0-570; location: inner membrane (sensu Gram-negative Bacteria))
   no enzyme is linked to this step in the database
7. hydrogen carbonate + H+ <=> CO2 + H2O (EC 4.2.1.1; RXN0-5224)
   enzyme: carbonic anhydrase, encoded by ONIVA02G21260, ONIVA12G02920, ONIVA01G27140, ONIVA01G27150, ONIVA09G13650, ONIVA01G19050, ONIVA04G09860, ONIVA08G19610, ONIVA08G19750, ONIVA08G16240, ONIVA03G20900, ONIVA06G24500

Genes (38): ONIVA05G16590, ONIVA10G14340, ONIVA01G35000, ONIVA01G35970, ONIVA01G00710, ONIVA02G11460, ONIVA01G21110, ONIVA09G04970, ONIVA08G13060, ONIVA01G09090, ONIVA01G34870, ONIVA02G29500, ONIVA01G33570, ONIVA05G06210, ONIVA08G26800, ONIVA01G06540, ONIVA05G28700, ONIVA01G28010, ONIVA10G14580, ONIVA04G19170, ONIVA08G16880, ONIVA03G37330, ONIVA07G22970, ONIVA07G13630, ONIVA03G07560, ONIVA01G40930, ONIVA02G21260, ONIVA12G02920, ONIVA01G27140, ONIVA01G27150, ONIVA09G13650, ONIVA01G19050, ONIVA04G09860, ONIVA08G19610, ONIVA08G19750, ONIVA08G16240, ONIVA03G20900, ONIVA06G24500
